FMN biosynthesis in Legionella feeleii

Class: Cofactor biosynthesis. Proteins placed by automatic annotation (unreviewed entries).

Sub-pathway: FMN from riboflavin (ATP route)
Step 1 of 1: riboflavin kinase (EC 2.7.1.26); FAD synthase (EC 2.7.7.2). Genes: ribF (Lfee_2604, A0A0W0TH14)
  riboflavin + ATP = FMN + ADP + H(+) [RHEA:14357]
  FMN + ATP + H(+) = FAD + diphosphate [RHEA:17237]
